Organism: Glycine max
Source: MapMan bin assignment (PLAZA 5.0)

PP1-class (15):
LOC100780047, LOC100783178, LOC100790490, LOC100791655, LOC100794578, LOC100799218, LOC100803420, LOC100804212, LOC100805030, LOC100807069, LOC100808597, LOC100811593, LOC100813763, LOC100813792, LOC100816262

PP2A-class complexes (47):
LOC100784312 LOC100793000 LOC100802007 LOC100776298 LOC100801108 LOC100807329 LOC100794029 LOC100798308 LOC100799440 LOC100775812 LOC100781390 LOC100798408 LOC100786778 LOC100817449 LOC100792998 LOC100782279 LOC100806230 LOC100786941 LOC100775767 LOC100799449 LOC100781098 LOC100814538 LOC100804366 LOC100796862 LOC100814349
LOC100799748 LOC100808283 LOC100795137 LOC100783950 LOC100790801 LOC100788774 LOC100807531 LOC100795277 LOC100798842 LOC100795156 LOC100789934 LOC100789058 LOC100811658 LOC100807697 LOC100797758 LOC100815724 LOC100775273 LOC100811438 LOC100819623 LOC100785874 LOC100812326 LOC100814863

PP4-class complex (8):
LOC100808198 LOC100786790 LOC100527622 LOC100802657 LOC100803269 LOC100802639 LOC100775758 LOC100808669

PP5-class (2):
LOC100806083, LOC100820099

PP6-class (4):
- LOC100805081 (phytochrome-associated serine/threonine protein phosphatase-like)
- LOC100811413 (phytochrome-associated serine/threonine-protein phosphatase)
- LOC100811943 (phytochrome-associated serine/threonine-protein phosphatase)
- LOC100820006 (phytochrome-associated serine/threonine protein phosphatase-like)

PP7-class (4):
Glyma.15G025732 LOC100779241 LOC100802851 LOC100810695

PPKL-class (6):
- LOC100776048 (serine/threonine-protein phosphatase BSL3)
- LOC100788485 (serine/threonine-protein phosphatase BSL3)
- LOC100790406 (serine/threonine-protein phosphatase BSL3)
- LOC100805538 (serine/threonine-protein phosphatase BSL1)
- LOC100809465 (serine/threonine-protein phosphatase BSL1)
- LOC100816091 (serine/threonine-protein phosphatase BSL3)

Shewanella-like (3):
LOC100778298 LOC100802106 LOC100804302

MapMan bin: Protein modification > phosphorylation > protein serine/threonine phosphatase superfamily > PPP Fe-Zn-dependent phosphatase families
Identifier: 18.4.25.1
Parent bin: Protein modification > phosphorylation > protein serine/threonine phosphatase superfamily
Child terms with annotated genes: Protein modification > phosphorylation > protein serine/threonine phosphatase superfamily > PPP Fe-Zn-dependent phosphatase families > PP1-class phosphatase (15); Protein modification > phosphorylation > protein serine/threonine phosphatase superfamily > PPP Fe-Zn-dependent phosphatase families > PP2A-class  phosphatase complexes (47); Protein modification > phosphorylation > protein serine/threonine phosphatase superfamily > PPP Fe-Zn-dependent phosphatase families > PP4-class phosphatase complex (8); Protein modification > phosphorylation > protein serine/threonine phosphatase superfamily > PPP Fe-Zn-dependent phosphatase families > PP5-class phosphatase (2); Protein modification > phosphorylation > protein serine/threonine phosphatase superfamily > PPP Fe-Zn-dependent phosphatase families > PP6-class phosphatase (4); Protein modification > phosphorylation > protein serine/threonine phosphatase superfamily > PPP Fe-Zn-dependent phosphatase families > PP7-class phosphatase (4); Protein modification > phosphorylation > protein serine/threonine phosphatase superfamily > PPP Fe-Zn-dependent phosphatase families > PPKL-class phosphatase (BSU/BSL) (6); Protein modification > phosphorylation > protein serine/threonine phosphatase superfamily > PPP Fe-Zn-dependent phosphatase families > Shewanella-like phosphatase (SLP) (3)
